Organism: Thioflexithrix psekupsensis. Proteins placed by automatic annotation (unreviewed entries).

Other members. Genes: TPSD3_16215 (A0A251X653), TPSD3_06870 (A0A251X7Z4), TPSD3_09025 (A0A251X8P8)

Pathway: Fe-Mo cofactor biosynthesis (cofactor biosynthesis) in Thioflexithrix psekupsensis.
